Organism: Daucus carota
Source: MapMan bin assignment (PLAZA 5.0)

Genes assigned to this bin (7):
DCAR_002058, DCAR_006619, DCAR_012233, DCAR_012234, DCAR_012501, DCAR_013574, DCAR_017001

MapMan bin: Protein modification > phosphorylation > protein kinase (NEK)
Identifier: 18.4.14
Parent bin: Protein modification > phosphorylation
